Organism: Caballeronia concitans. Proteins placed by automatic annotation (unreviewed entries).

Sub-pathway: 4-methyl-5-(2-phosphoethyl)-thiazole from 5-(2-hydroxyethyl)-4-methylthiazole
Step 1 of 1: hydroxyethylthiazole kinase (EC 2.7.1.50). Genes: thiM (AWB72_04762, A0A658R3W1)
  5-(2-hydroxyethyl)-4-methylthiazole + ATP = 4-methyl-5-(2-phosphooxyethyl)-thiazole + ADP + H(+) [RHEA:24212]

Sub-pathway: thiamine phosphate from 4-amino-2-methyl-5-diphosphomethylpyrimidine and 4-methyl-5-(2-phosphoethyl)-thiazole
Step 1 of 1: thiamine phosphate synthase (EC 2.5.1.3). Genes: thiE (AWB72_04761, A0A658R3N2)
  2-[(2R,5Z)-2-carboxy-4-methylthiazol-5(2H)-ylidene]ethyl phosphate + 4-amino-2-methyl-5-(diphosphooxymethyl)pyrimidine + 2 H(+) = thiamine phosphate + CO2 + diphosphate [RHEA:47844]
  4-methyl-5-(2-phosphooxyethyl)-thiazole + 4-amino-2-methyl-5-(diphosphooxymethyl)pyrimidine + H(+) = thiamine phosphate + diphosphate [RHEA:22328]
  2-(2-carboxy-4-methylthiazol-5-yl)ethyl phosphate + 4-amino-2-methyl-5-(diphosphooxymethyl)pyrimidine + 2 H(+) = thiamine phosphate + CO2 + diphosphate [RHEA:47848]
Step 1 of 1: thiamine phosphate synthase (EC 2.5.1.3). Genes: thiE (AWB72_05046, A0A658R4M1)
  2-(2-carboxy-4-methylthiazol-5-yl)ethyl phosphate + 4-amino-2-methyl-5-(diphosphooxymethyl)pyrimidine + 2 H(+) = thiamine phosphate + CO2 + diphosphate [RHEA:47848]
  4-methyl-5-(2-phosphooxyethyl)-thiazole + 4-amino-2-methyl-5-(diphosphooxymethyl)pyrimidine + H(+) = thiamine phosphate + diphosphate [RHEA:22328]
  2-[(2R,5Z)-2-carboxy-4-methylthiazol-5(2H)-ylidene]ethyl phosphate + 4-amino-2-methyl-5-(diphosphooxymethyl)pyrimidine + 2 H(+) = thiamine phosphate + CO2 + diphosphate [RHEA:47844]

Sub-pathway: thiamine diphosphate from thiamine phosphate
Step 1 of 1: thiamine-phosphate kinase (EC 2.7.4.16). Genes: thiL (AWB72_04010, A0A658R154)
  thiamine phosphate + ATP = thiamine diphosphate + ADP [RHEA:15913]

Not placed at a step:
Member: phosphomethylpyrimidine synthase (EC 4.1.99.17). Genes: thiC (AWB72_01147, A0A658QT73)
  5-amino-1-(5-phospho-beta-D-ribosyl)imidazole + S-adenosyl-L-methionine = 4-amino-2-methyl-5-(phosphooxymethyl)pyrimidine + CO + 5'-deoxyadenosine + formate + L-methionine + 3 H(+) [RHEA:24840]
Member: thiazole synthase (EC 2.8.1.10). Genes: thiG (AWB72_05045, A0A658R4E8)
  [ThiS sulfur-carrier protein]-C-terminal-Gly-aminoethanethioate + 2-iminoacetate + 1-deoxy-D-xylulose 5-phosphate = [ThiS sulfur-carrier protein]-C-terminal Gly-Gly + 2-[(2R,5Z)-2-carboxy-4-methylthiazol-5(2H)-ylidene]ethyl phosphate + 2 H2O + H(+) [RHEA:26297]
Other members. Genes: AWB72_03385 (A0A658QZN8), AWB72_04760 (A0A658R3Q5)

Pathway: thiamine diphosphate biosynthesis (cofactor biosynthesis) in Caballeronia concitans.
